A KEGG organism pathway
Organism: Mycobacterium orygis (Prokaryotes > Bacteria > Actinomycetota > Mycobacterium)
Genes are placed on KEGG's reference pathway by orthology. The organism may not use every step.
Only part of this genome's gene assignments is listed here.

[Reaction sequence 1 (genes listed for only part of it)]
(1) CO2 + D-Ribulose 1,5-bisphosphate => 3-Phospho-D-glycerate. Reaction R00024.
(2) 3-Phospho-D-glycerate => 3-Phospho-D-glyceroyl phosphate. ATP + 3-Phospho-D-glycerate <=> ADP + 3-Phospho-D-glyceroyl phosphate (R01512, EC 2.7.2.3). Catalysed by phosphoglycerate kinase: MO_001542.
(3) 3-Phospho-D-glyceroyl phosphate => D-Glyceraldehyde 3-phosphate. D-Glyceraldehyde 3-phosphate + Orthophosphate + NAD+ <=> 3-Phospho-D-glyceroyl phosphate + NADH + H+ (R01061, EC 1.2.1.12). Catalysed by glyceraldehyde 3-phosphate dehydrogenase (phosphorylating): gap (MO_001541).
(4) D-Glyceraldehyde 3-phosphate <=> Glycerone phosphate (R01015, EC 5.3.1.1). Catalysed by triosephosphate isomerase (TIM): tpiA (MO_001543).
(5) D-Glyceraldehyde 3-phosphate + Glycerone phosphate => D-Fructose 1,6-bisphosphate. D-Fructose 1,6-bisphosphate <=> Glycerone phosphate + D-Glyceraldehyde 3-phosphate (R01068, EC 4.1.2.13). Catalysed by fructose-bisphosphate aldolase, class II: fbaA (MO_000384).
(6) D-Fructose 1,6-bisphosphate => D-Fructose 6-phosphate. D-Fructose 1,6-bisphosphate + H2O <=> D-Fructose 6-phosphate + Orthophosphate (R00762, EC 3.1.3.11). Catalysed by fructose-1,6-bisphosphatase II: glpX (MO_001182).
(7) D-Fructose 6-phosphate + D-Glyceraldehyde 3-phosphate <=> D-Erythrose 4-phosphate + D-Xylulose 5-phosphate (R01067, EC 2.2.1.1). Catalysed by transketolase: tkt (MO_001556).
(8) D-Erythrose 4-phosphate + Glycerone phosphate => Sedoheptulose 1,7-bisphosphate. Sedoheptulose 1,7-bisphosphate <=> Glycerone phosphate + D-Erythrose 4-phosphate (R01829, EC 4.1.2.13). Catalysed by fructose-bisphosphate aldolase, class II: fbaA.
(9) From the product of step 7: D-Erythrose 4-phosphate + D-Fructose 6-phosphate => Sedoheptulose 7-phosphate + D-Glyceraldehyde 3-phosphate. Sedoheptulose 7-phosphate + D-Glyceraldehyde 3-phosphate <=> D-Erythrose 4-phosphate + D-Fructose 6-phosphate (R08575, EC 2.2.1.2). Catalysed by transaldolase: tal (MO_001555).
(10) From the product of step 8: Sedoheptulose 1,7-bisphosphate => Sedoheptulose 7-phosphate. Reaction R01845.
(11) Sedoheptulose 7-phosphate + D-Glyceraldehyde 3-phosphate <=> D-Ribose 5-phosphate + D-Xylulose 5-phosphate (R01641, EC 2.2.1.1). Catalysed by transketolase: tkt.
(12) D-Ribose 5-phosphate <=> D-Ribulose 5-phosphate (R01056, EC 5.3.1.6). Catalysed by ribose 5-phosphate isomerase B: MO_002588.
(13) From the product of step 11: D-Xylulose 5-phosphate => D-Ribulose 5-phosphate. D-Ribulose 5-phosphate <=> D-Xylulose 5-phosphate (R01529, EC 5.1.3.1). Catalysed by ribulose-phosphate 3-epimerase: rpe (MO_001514).
(14) D-Ribulose 5-phosphate => D-Ribulose 1,5-bisphosphate. Reaction R01523.

[Further reactions]
  Oxaloacetate => (S)-Malate. (S)-Malate + NAD+ <=> Oxaloacetate + NADH + H+ (R00342, EC 1.1.1.37). Catalysed by malate dehydrogenase: MO_001331.
  Pyruvate => Phosphoenolpyruvate. ATP + Pyruvate + Orthophosphate <=> AMP + Phosphoenolpyruvate + Diphosphate (R00206, EC 2.7.9.1). Catalysed by pyruvate, orthophosphate dikinase: MO_001210.

Name of this pathway: Carbon fixation in photosynthetic organisms - Mycobacterium orygis
KEGG pathway mory00710
Class: Metabolism > Energy metabolism
